Flp/Tad pili in Idiomarina loihiensis L2TR

Genome GCF_000008465.1 (Gammaproteobacteria); 5 of 12 orthologous groups present.

- CpaB, Flp/Tad pilus assembly protein CpaB/RcpC (COG3745): IL_RS04595 (WP_011234156.1, 235 aa)
- CpaC, Flp/Tad pilus assembly secretin CpaC/RcpA (COG4964): IL_RS04590 (WP_011234155.1, 404 aa)
- CpaF, Flp/Tad pilus assembly ATPase CpaF/TadA (COG4962): IL_RS04585 (WP_011234154.1, 407 aa)
- TadB, Flp/Tad pilus assembly platform protein TadB (COG4965): IL_RS04580 (WP_016341302.1, 283 aa)
- TadC, Flp/Tad pilus assembly platform protein TadC (COG2064): IL_RS04575 (WP_016341301.1, 262 aa)
Not found in this genome: CpaA (COG4960), CpaE (COG4963), Flp (COG3847), RcpB (COG6008), TadD (COG5010), TadE (COG4961), TadF (COG6007)
